Pathway: Terpenoid backbone biosynthesis - Olsenella uli
KEGG pathway ols00900
Organism: Olsenella uli (Prokaryotes > Bacteria > Actinomycetota > Olsenella)
Projected from a reference pathway through KEGG orthologs, so not all of it need apply to this organism.
Class: Metabolism > Metabolism of terpenoids and polyketides

C5 isoprenoid biosynthesis, non-mevalonate pathway (module M00096, complete in this genome)
1. D-Glyceraldehyde 3-phosphate + Pyruvate <=> 1-Deoxy-D-xylulose 5-phosphate. Pyruvate + D-Glyceraldehyde 3-phosphate <=> 1-Deoxy-D-xylulose 5-phosphate + CO2 (R05636, EC 2.2.1.7). Catalysed by 1-deoxy-D-xylulose-5-phosphate synthase: Olsu_0798.
2. 1-Deoxy-D-xylulose 5-phosphate => 2-C-Methyl-D-erythritol 4-phosphate. 2-C-Methyl-D-erythritol 4-phosphate + NADP+ <=> 1-Deoxy-D-xylulose 5-phosphate + NADPH + H+ (R05688, EC 1.1.1.267). Catalysed by 1-deoxy-D-xylulose-5-phosphate reductoisomerase: Olsu_0901.
3. 2-C-Methyl-D-erythritol 4-phosphate => 4-(Cytidine 5'-diphospho)-2-C-methyl-D-erythritol. 2-C-Methyl-D-erythritol 4-phosphate + CTP <=> 4-(Cytidine 5'-diphospho)-2-C-methyl-D-erythritol + Diphosphate (R05633, EC 2.7.7.60). Catalysed by 2-C-methyl-D-erythritol 4-phosphate cytidylyltransferase: Olsu_1634.
4. 4-(Cytidine 5'-diphospho)-2-C-methyl-D-erythritol => 2-Phospho-4-(cytidine 5'-diphospho)-2-C-methyl-D-erythritol. 4-(Cytidine 5'-diphospho)-2-C-methyl-D-erythritol + ATP <=> 2-Phospho-4-(cytidine 5'-diphospho)-2-C-methyl-D-erythritol + ADP (R05634, EC 2.7.1.148). Catalysed by 4-diphosphocytidyl-2-C-methyl-D-erythritol kinase: Olsu_1679.
5. 2-Phospho-4-(cytidine 5'-diphospho)-2-C-methyl-D-erythritol => 2-C-Methyl-D-erythritol 2,4-cyclodiphosphate. 2-Phospho-4-(cytidine 5'-diphospho)-2-C-methyl-D-erythritol <=> 2-C-Methyl-D-erythritol 2,4-cyclodiphosphate + CMP (R05637, EC 4.6.1.12). Catalysed by 2-C-methyl-D-erythritol 2,4-cyclodiphosphate synthase: Olsu_1633.
6. 2-C-Methyl-D-erythritol 2,4-cyclodiphosphate => 1-Hydroxy-2-methyl-2-butenyl 4-diphosphate. 2-C-Methyl-D-erythritol 2,4-cyclodiphosphate + 2 Reduced ferredoxin <=> 1-Hydroxy-2-methyl-2-butenyl 4-diphosphate + H2O + 2 Oxidized ferredoxin (R08689, EC 1.17.7.1). Catalysed by (E)-4-hydroxy-3-methylbut-2-enyl-diphosphate synthase: Olsu_0903. Alternatively: 1-Hydroxy-2-methyl-2-butenyl 4-diphosphate + H2O + Oxidized flavodoxin <=> 2-C-Methyl-D-erythritol 2,4-cyclodiphosphate + Reduced flavodoxin (R10859, EC 1.17.7.3). Catalysed by (E)-4-hydroxy-3-methylbut-2-enyl-diphosphate synthase: Olsu_0903.
7. 1-Hydroxy-2-methyl-2-butenyl 4-diphosphate => Isopentenyl diphosphate. 1-Hydroxy-2-methyl-2-butenyl 4-diphosphate + 2 Reduced ferredoxin + 2 H+ <=> Isopentenyl diphosphate + 2 Oxidized ferredoxin + H2O (R05884, EC 1.17.7.4). Catalysed by 4-hydroxy-3-methylbut-2-en-1-yl diphosphate reductase: Olsu_0917.
8. Isopentenyl diphosphate <=> Dimethylallyl diphosphate (R01123, EC 5.3.3.2). Catalysed by isopentenyl-diphosphate Delta-isomerase: Olsu_1461.

C10-C20 isoprenoid biosynthesis, bacteria (module M00364, complete in this genome)
1. Dimethylallyl diphosphate + Isopentenyl diphosphate => Geranyl diphosphate. Dimethylallyl diphosphate + Isopentenyl diphosphate <=> Diphosphate + Geranyl diphosphate (R01658, EC 2.5.1.1). Catalysed by geranylgeranyl diphosphate synthase, type I: geranylgeranyl-diphosphate synthase (Olsu_1562).
2. Geranyl diphosphate + Isopentenyl diphosphate => trans,trans-Farnesyl diphosphate. Geranyl diphosphate + Isopentenyl diphosphate <=> Diphosphate + trans,trans-Farnesyl diphosphate (R02003, EC 2.5.1.10). Catalysed by geranylgeranyl diphosphate synthase, type I: geranylgeranyl-diphosphate synthase.
3. trans,trans-Farnesyl diphosphate + Isopentenyl diphosphate => Geranylgeranyl diphosphate. trans,trans-Farnesyl diphosphate + Isopentenyl diphosphate <=> Diphosphate + Geranylgeranyl diphosphate (R02061, EC 2.5.1.29). Catalysed by geranylgeranyl diphosphate synthase, type I: geranylgeranyl-diphosphate synthase.

Further reactions
* trans-Anhydromevalonate 5-phosphate => Isopentenyl phosphate. trans-Anhydromevalonate 5-phosphate <=> Isopentenyl phosphate + CO2 (R12895, EC 4.1.1.126). Catalysed by flavin prenyltransferase: Olsu_1465.
* 1-Hydroxy-2-methyl-2-butenyl 4-diphosphate => Dimethylallyl diphosphate. Dimethylallyl diphosphate + 2 Oxidized ferredoxin + H2O <=> 1-Hydroxy-2-methyl-2-butenyl 4-diphosphate + 2 Reduced ferredoxin + 2 H+ (R08210, EC 1.17.7.4). Catalysed by 4-hydroxy-3-methylbut-2-en-1-yl diphosphate reductase: Olsu_0917.
* trans,trans-Farnesyl diphosphate => di-trans,poly-cis-Undecaprenyl diphosphate. trans,trans-Farnesyl diphosphate + 8 Isopentenyl diphosphate <=> di-trans,poly-cis-Undecaprenyl diphosphate + 8 Diphosphate (R06447, EC 2.5.1.31). Catalysed by undecaprenyl diphosphate synthase: Olsu_0899.

Modules complete in this genome
* C10-C20 isoprenoid biosynthesis, bacteria (M00364)
* C10-C20 isoprenoid biosynthesis, archaea (M00365)
* C5 isoprenoid biosynthesis, non-mevalonate pathway (M00096)
